# Protein homeostasis > protein quality control > plastidial Hsp70 chaperone system

Organism: Lactuca sativa
Source: MapMan bin assignment (PLAZA 5.0)

Protein homeostasis > protein quality control > plastidial Hsp70 chaperone system > chaperone (cpHsc70) (3):
- Lsat_1_v5_gn_5_104601
- Lsat_1_v5_gn_6_112621
- Lsat_1_v5_gn_9_119760

Protein homeostasis > protein quality control > plastidial Hsp70 chaperone system > co-chaperone (Hsp40) (4):
- Lsat_1_v5_gn_5_108120
- Lsat_1_v5_gn_7_82060
- Lsat_1_v5_gn_5_78461
- Lsat_1_v5_gn_5_131441

Protein homeostasis > protein quality control > plastidial Hsp70 chaperone system > nucleotide exchange factor (CGE) (2):
Lsat_1_v5_gn_8_85320, Lsat_1_v5_gn_6_111081

Identifier: 19.1.4
Parent bin: Protein homeostasis > protein quality control
Child terms with annotated genes: Protein homeostasis > protein quality control > plastidial Hsp70 chaperone system > chaperone (cpHsc70) (3); Protein homeostasis > protein quality control > plastidial Hsp70 chaperone system > co-chaperone (Hsp40) (4); Protein homeostasis > protein quality control > plastidial Hsp70 chaperone system > nucleotide exchange factor (CGE) (2)
